AGORA2 Rothia aeria F0474: Lysine metabolism
Organism: Rothia aeria F0474
8 reactions and 8 genes.

- L-Aspartate 4-semialdehyde + Pyruvate <=> 4-hydroxy-tetrahydrodipicolinate + H2O + H+ in the cytosol. 4-hydroxy-tetrahydrodipicolinate synthase, encoded by 1125724.3.1987.peg.
- 4-hydroxy-tetrahydrodipicolinate + H+ + NADH <=> H2O + NAD+ + 2,3,4,5-Tetrahydrodipicolinate in the cytosol. 4-hydroxy-tetrahydrodipicolinate reductase, encoded by 1125724.3.1989.peg.
- H2O + Succinyl-CoA + 2,3,4,5-Tetrahydrodipicolinate => CoA + N-Succinyl-2-L-amino-6-oxoheptanedioate in the cytosol. tetrahydrodipicolinate succinylase (EC 2.3.1.117), encoded by 1125724.3.2118.peg.
- 2-Oxoglutarate + N-Succinyl-LL-2,6-diaminoheptanedioate <=> L-glutamate + N-Succinyl-2-L-amino-6-oxoheptanedioate in the cytosol. succinyldiaminopimelate transaminase (EC 2.6.1.17), encoded by 1125724.3.520_9.peg.
- N2-Acetyl-L-aminoadipyl-delta-phosphate + NADPH => N2-Acetyl-L-aminoadipate semialdehyde + NADP+ + phosphate in the cytosol. Lysine biosynthesis AAA pathway 2/AcetylCoA to Lysine, encoded by g.24422.CDS.945.
- H2O + N6-Acetyl-LL-2,6-diaminoheptanedioate <=> LL-2,6-Diaminoheptanedioate + Acetate in the cytosol. N-acetyl-L,L-diaminopimelate deacetylase (EC 3.5.1.47), encoded by 1125724.3.1971_17.peg.
- meso-2,6-Diaminoheptanedioate + H+ => CO2 + L-lysine in the cytosol. diaminopimelate decarboxylase (EC 4.1.1.20), encoded by 1125724.3.506_21.peg.
- H2O + N-Succinyl-LL-2,6-diaminoheptanedioate => LL-2,6-Diaminoheptanedioate + Succinate in the cytosol. succinyl-diaminopimelate desuccinylase (EC 3.5.1.18), encoded by 1125724.3.2120.peg.

Genes: 1125724.3.1989.peg, 1125724.3.1987.peg, g.24422.CDS.945, 1125724.3.1971_17.peg, 1125724.3.506_21.peg, 1125724.3.2120.peg, 1125724.3.520_9.peg, 1125724.3.2118.peg